# SDHAF2
Organism: Homo sapiens

Predicted complexes listed under this subunit:
1. SDHAF4, SDHAF3, SDHAF2 [hu.MAP3]